Pathway: Novobiocin biosynthesis - Xanthomonas perforans
KEGG pathway xpe00401
Organism: Xanthomonas perforans (Prokaryotes > Bacteria > other Gammaproteobacteria > Xanthomonas)
The steps and any description are KEGG's general ones. This genome's genes are matched to them by orthology.
Class: Metabolism > Biosynthesis of other secondary metabolites

Reactions:
L-Tyrosine <=> 3-(4-Hydroxyphenyl)pyruvate. L-Tyrosine + 2-Oxoglutarate <=> 3-(4-Hydroxyphenyl)pyruvate + L-Glutamate (R00734, EC 2.6.1.57, 2.6.1.9). Catalysed by histidinol-phosphate aminotransferase: BJD13_08460, BJD13_22040, BJD13_07200; aromatic-amino-acid transaminase: BJD13_16475.
Prephenate => 3-(4-Hydroxyphenyl)pyruvate. Prephenate + NAD+ <=> 3-(4-Hydroxyphenyl)pyruvate + CO2 + NADH + H+ (R01728, EC 1.3.1.12). Catalysed by prephenate dehydrogenase: BJD13_09010.
